EMBL GEMs Frankia elaeagni BMG5 12: Anaplerotic Reactions
Organism: Frankia elaeagni BMG5 12
5 reactions and 6 genes.
The model file names no subsystems; reactions are grouped by the subsystem or pathway that their identifiers have in BiGG, VMH, KEGG or MetaCyc, so a group may be only a fragment of its pathway.

1. Malic enzyme (NAD) (ME1), EC 1.1.1.39
   L-Malate + Nicotinamide adenine dinucleotide -> CO2 + Nicotinamide adenine dinucleotide - reduced + Pyruvate  (cytosol)
   Genes: WP_018634467.1

2. Malic enzyme (NADP) (ME2), EC 1.1.1.40
   L-Malate + Nicotinamide adenine dinucleotide phosphate -> CO2 + Nicotinamide adenine dinucleotide phosphate - reduced + Pyruvate  (cytosol)
   Genes: WP_018634467.1

3. Inorganic diphosphatase (PPA), EC 3.6.1.1
   H2O + Diphosphate -> H+ + 2 Phosphate  (cytosol)
   Genes: WP_018637688.1 or WP_018638561.1 or WP_026310851.1

4. Inorganic triphosphatase (PPA2), EC 3.6.1.25
   H2O + Inorganic triphosphate -> H+ + Phosphate + Diphosphate  (cytosol)
   Genes: WP_018637688.1 or WP_018638561.1

5. Phosphoenolpyruvate carboxykinase (PPCK), EC 4.1.1.49
   ATP + Oxaloacetate -> ADP + CO2 + Phosphoenolpyruvate  (cytosol)
   Genes: WP_018634610.1 or WP_018640689.1